# Protein biosynthesis > organelle machinery > plastidial ribosome > large ribosomal subunit proteome > component psRPL13

Organism: Chenopodium quinoa
Source: MapMan bin assignment (PLAZA 5.0)

Genes assigned to this bin (3):
- LOC110737849 (50S ribosomal protein L13, chloroplastic-like)
- LOC110699913 (50S ribosomal protein L13, chloroplastic-like)
- AUR62039587

Identifier: 17.7.2.1.11
Parent bin: Protein biosynthesis > organelle machinery > plastidial ribosome > large ribosomal subunit proteome
